UDP-alpha-D-glucuronate biosynthesis in Novosphingobium pentaromativorans US6-1

Class: Nucleotide-sugar biosynthesis. Proteins placed by automatic annotation (unreviewed entries).

Sub-pathway: UDP-alpha-D-glucuronate from UDP-alpha-D-glucose
Step 1 of 1: UDP-glucose 6-dehydrogenase (EC 1.1.1.22). Genes: NSU_1106 (G6E9T5)
  UDP-alpha-D-glucose + 2 NAD(+) + H2O = UDP-alpha-D-glucuronate + 2 NADH + 3 H(+) [RHEA:23596]
